Fructose and mannose metabolism in Marinilactibacillus psychrotolerans DSM 19582
Subsystem of EMBL GEMs Marinilactibacillus psychrotolerans DSM 19582, a genome-scale metabolic model of Marinilactibacillus psychrotolerans DSM 19582. It holds 3 reactions and 5 genes.
The model file names no subsystems; reactions are grouped by the subsystem or pathway that their identifiers have in BiGG, VMH, KEGG or MetaCyc, so a group may be only a fragment of its pathway.

1. D Fructose 1 phosphate D glyceraldehyde 3 phosphate lyase, EC 4.1.2.13
   D-Fructose 1-phosphate <-> Dihydroxyacetone phosphate + D-Glyceraldehyde  (cytosol)
   Genes: fba or MPS01_RS06240 or MPS01_RS06245

2. L-rhamnose transport via proton symport
   H+ [extracellular space] + L-Rhamnose [extracellular space] -> H+ [cytosol] + L-Rhamnose [cytosol]

3. D sorbitol dehydrogenase  D fructose producing, EC 1.1.1.15
   NAD+ + D-Sorbitol -> D-Fructose + H+ + NADH  (cytosol)
   Genes: MPS01_RS07230 or WP_091762205.1